Pentose and glucuronate interconversions in Chryseobacterium caeni DSM 17710
Subsystem of EMBL GEMs Chryseobacterium caeni DSM 17710, a genome-scale metabolic model of Chryseobacterium caeni DSM 17710. It holds 3 reactions and 3 genes.
The model file names no subsystems; reactions are grouped by the subsystem or pathway that their identifiers have in BiGG, VMH, KEGG or MetaCyc, so a group may be only a fragment of its pathway.

1. Alpha-N-arabinofuranosidase (ABFA)
   2 H2O + Alpha-L-Arabinan (3 subunits) → 3 L-Arabinose  (extracellular space)
   Genes: WP_027382358.1

2. Ribitol transport in via proton symporter (Rbtt2)
   H+ [extracellular space] + Ribitol [extracellular space] → H+ [cytosol] + Ribitol [cytosol]

3. Ribitol dehydrogenase (RBTDG), EC 1.1.1.56
   Nicotinamide adenine dinucleotide + Ribitol ⇌ H+ + Nicotinamide adenine dinucleotide - reduced + D-Ribulose  (cytosol)
   Genes: WP_027383904.1 or WP_027383967.1

Genes: WP_027382358.1, WP_027383904.1, WP_027383967.1